Organism: Triticum turgidum
Source: MapMan bin assignment (PLAZA 5.0)

Steroid 22-alpha-hydroxylase (4):
TRITD4Bv1G141750, TRITD3Bv1G275720, TRITD7Bv1G107250, TRITD3Av1G280120

Steroid 3-dehydrogenase (1):
TRITD5Bv1G084160

Steroid 5-alpha-reductase (2):
TRITD3Av1G223490, TRITD3Bv1G205650

3-epi-6-deoxocathasterone 23-monooxygenase (1):
TRITD3Bv1G037780

6-deoxocastasterone 6-oxidase (8):
TRITD2Av1G003180, TRITD2Av1G003290, TRITD2Av1G003340, TRITD2Bv1G004200, TRITD2Bv1G004380, TRITD2Bv1G004410, TRITD2Bv1G004470, TRITD2Bv1G004480

MapMan bin: Phytohormone action > brassinosteroid > biosynthesis
Identifier: 11.3.1
Parent bin: Phytohormone action > brassinosteroid
Child terms with annotated genes: Phytohormone action > brassinosteroid > biosynthesis > steroid 22-alpha-hydroxylase (DWF4) (4); Phytohormone action > brassinosteroid > biosynthesis > steroid 3-dehydrogenase (CPD) (1); Phytohormone action > brassinosteroid > biosynthesis > steroid 5-alpha-reductase (DET2) (2); Phytohormone action > brassinosteroid > biosynthesis > 3-epi-6-deoxocathasterone 23-monooxygenase (1); Phytohormone action > brassinosteroid > biosynthesis > 6-deoxocastasterone 6-oxidase (BR6OX) (8)
